# evm_27.TU.AmTr_v1.0_scaffold00038.91 targets

Organism: Amborella trichopoda
Source: PlantRegMap
Method: promoter scan with the factor's binding motif, no further support

Genes with the motif in their promoter (151):
evm_27.TU.AmTr_v1.0_scaffold00001.511, evm_27.TU.AmTr_v1.0_scaffold00001.518, evm_27.TU.AmTr_v1.0_scaffold00001.55, evm_27.TU.AmTr_v1.0_scaffold00001.83, evm_27.TU.AmTr_v1.0_scaffold00002.147, evm_27.TU.AmTr_v1.0_scaffold00002.159, evm_27.TU.AmTr_v1.0_scaffold00002.254, evm_27.TU.AmTr_v1.0_scaffold00002.458, evm_27.TU.AmTr_v1.0_scaffold00002.534, evm_27.TU.AmTr_v1.0_scaffold00002.662, evm_27.TU.AmTr_v1.0_scaffold00003.46, evm_27.TU.AmTr_v1.0_scaffold00003.99, evm_27.TU.AmTr_v1.0_scaffold00004.236, evm_27.TU.AmTr_v1.0_scaffold00004.57, evm_27.TU.AmTr_v1.0_scaffold00004.6, evm_27.TU.AmTr_v1.0_scaffold00005.74, evm_27.TU.AmTr_v1.0_scaffold00007.128, evm_27.TU.AmTr_v1.0_scaffold00007.175, evm_27.TU.AmTr_v1.0_scaffold00008.184, evm_27.TU.AmTr_v1.0_scaffold00009.30, evm_27.TU.AmTr_v1.0_scaffold00010.160, evm_27.TU.AmTr_v1.0_scaffold00010.169, evm_27.TU.AmTr_v1.0_scaffold00010.449, evm_27.TU.AmTr_v1.0_scaffold00010.462, evm_27.TU.AmTr_v1.0_scaffold00011.101,
evm_27.TU.AmTr_v1.0_scaffold00012.250, evm_27.TU.AmTr_v1.0_scaffold00012.260, evm_27.TU.AmTr_v1.0_scaffold00012.275, evm_27.TU.AmTr_v1.0_scaffold00012.330, evm_27.TU.AmTr_v1.0_scaffold00012.37, evm_27.TU.AmTr_v1.0_scaffold00012.63, evm_27.TU.AmTr_v1.0_scaffold00013.45, evm_27.TU.AmTr_v1.0_scaffold00014.28, evm_27.TU.AmTr_v1.0_scaffold00015.67, evm_27.TU.AmTr_v1.0_scaffold00016.65, evm_27.TU.AmTr_v1.0_scaffold00016.99, evm_27.TU.AmTr_v1.0_scaffold00017.203, evm_27.TU.AmTr_v1.0_scaffold00019.228, evm_27.TU.AmTr_v1.0_scaffold00021.143, evm_27.TU.AmTr_v1.0_scaffold00021.96, evm_27.TU.AmTr_v1.0_scaffold00022.138, evm_27.TU.AmTr_v1.0_scaffold00022.156, evm_27.TU.AmTr_v1.0_scaffold00022.226, evm_27.TU.AmTr_v1.0_scaffold00022.372, evm_27.TU.AmTr_v1.0_scaffold00024.315, evm_27.TU.AmTr_v1.0_scaffold00024.336, evm_27.TU.AmTr_v1.0_scaffold00027.63, evm_27.TU.AmTr_v1.0_scaffold00028.28, evm_27.TU.AmTr_v1.0_scaffold00029.184, evm_27.TU.AmTr_v1.0_scaffold00029.315,
evm_27.TU.AmTr_v1.0_scaffold00030.108, evm_27.TU.AmTr_v1.0_scaffold00030.216, evm_27.TU.AmTr_v1.0_scaffold00032.133, evm_27.TU.AmTr_v1.0_scaffold00032.75, evm_27.TU.AmTr_v1.0_scaffold00033.27, evm_27.TU.AmTr_v1.0_scaffold00033.90, evm_27.TU.AmTr_v1.0_scaffold00034.48, evm_27.TU.AmTr_v1.0_scaffold00036.105, evm_27.TU.AmTr_v1.0_scaffold00036.136, evm_27.TU.AmTr_v1.0_scaffold00037.12, evm_27.TU.AmTr_v1.0_scaffold00039.84, evm_27.TU.AmTr_v1.0_scaffold00039.92, evm_27.TU.AmTr_v1.0_scaffold00041.161, evm_27.TU.AmTr_v1.0_scaffold00041.202, evm_27.TU.AmTr_v1.0_scaffold00041.229, evm_27.TU.AmTr_v1.0_scaffold00043.86, evm_27.TU.AmTr_v1.0_scaffold00044.31, evm_27.TU.AmTr_v1.0_scaffold00045.93, evm_27.TU.AmTr_v1.0_scaffold00046.129, evm_27.TU.AmTr_v1.0_scaffold00046.175, evm_27.TU.AmTr_v1.0_scaffold00048.36, evm_27.TU.AmTr_v1.0_scaffold00049.111, evm_27.TU.AmTr_v1.0_scaffold00049.17, evm_27.TU.AmTr_v1.0_scaffold00049.48, evm_27.TU.AmTr_v1.0_scaffold00049.62,
evm_27.TU.AmTr_v1.0_scaffold00049.84, evm_27.TU.AmTr_v1.0_scaffold00050.33, evm_27.TU.AmTr_v1.0_scaffold00050.87, evm_27.TU.AmTr_v1.0_scaffold00053.165, evm_27.TU.AmTr_v1.0_scaffold00054.3, evm_27.TU.AmTr_v1.0_scaffold00054.47, evm_27.TU.AmTr_v1.0_scaffold00054.57, evm_27.TU.AmTr_v1.0_scaffold00055.124, evm_27.TU.AmTr_v1.0_scaffold00055.6, evm_27.TU.AmTr_v1.0_scaffold00056.11, evm_27.TU.AmTr_v1.0_scaffold00056.132, evm_27.TU.AmTr_v1.0_scaffold00057.152, evm_27.TU.AmTr_v1.0_scaffold00057.217, evm_27.TU.AmTr_v1.0_scaffold00057.71, evm_27.TU.AmTr_v1.0_scaffold00058.138, evm_27.TU.AmTr_v1.0_scaffold00058.53, evm_27.TU.AmTr_v1.0_scaffold00059.87, evm_27.TU.AmTr_v1.0_scaffold00060.31, evm_27.TU.AmTr_v1.0_scaffold00061.133, evm_27.TU.AmTr_v1.0_scaffold00064.15, evm_27.TU.AmTr_v1.0_scaffold00065.99, evm_27.TU.AmTr_v1.0_scaffold00066.122, evm_27.TU.AmTr_v1.0_scaffold00067.203, evm_27.TU.AmTr_v1.0_scaffold00068.170, evm_27.TU.AmTr_v1.0_scaffold00068.19,
evm_27.TU.AmTr_v1.0_scaffold00077.130, evm_27.TU.AmTr_v1.0_scaffold00077.174, evm_27.TU.AmTr_v1.0_scaffold00078.153, evm_27.TU.AmTr_v1.0_scaffold00079.3, evm_27.TU.AmTr_v1.0_scaffold00079.9, evm_27.TU.AmTr_v1.0_scaffold00082.13, evm_27.TU.AmTr_v1.0_scaffold00084.28, evm_27.TU.AmTr_v1.0_scaffold00085.93, evm_27.TU.AmTr_v1.0_scaffold00086.11, evm_27.TU.AmTr_v1.0_scaffold00087.15, evm_27.TU.AmTr_v1.0_scaffold00088.118, evm_27.TU.AmTr_v1.0_scaffold00088.4, evm_27.TU.AmTr_v1.0_scaffold00091.45, evm_27.TU.AmTr_v1.0_scaffold00099.93, evm_27.TU.AmTr_v1.0_scaffold00100.33, evm_27.TU.AmTr_v1.0_scaffold00100.61, evm_27.TU.AmTr_v1.0_scaffold00101.118, evm_27.TU.AmTr_v1.0_scaffold00101.78, evm_27.TU.AmTr_v1.0_scaffold00102.74, evm_27.TU.AmTr_v1.0_scaffold00102.8, evm_27.TU.AmTr_v1.0_scaffold00103.89, evm_27.TU.AmTr_v1.0_scaffold00104.30, evm_27.TU.AmTr_v1.0_scaffold00109.163, evm_27.TU.AmTr_v1.0_scaffold00110.113, evm_27.TU.AmTr_v1.0_scaffold00113.27,
evm_27.TU.AmTr_v1.0_scaffold00117.1, evm_27.TU.AmTr_v1.0_scaffold00117.2, evm_27.TU.AmTr_v1.0_scaffold00122.6, evm_27.TU.AmTr_v1.0_scaffold00138.24, evm_27.TU.AmTr_v1.0_scaffold00142.51, evm_27.TU.AmTr_v1.0_scaffold00142.62, evm_27.TU.AmTr_v1.0_scaffold00144.24, evm_27.TU.AmTr_v1.0_scaffold00144.27, evm_27.TU.AmTr_v1.0_scaffold00145.21, evm_27.TU.AmTr_v1.0_scaffold00147.1, evm_27.TU.AmTr_v1.0_scaffold00147.32, evm_27.TU.AmTr_v1.0_scaffold00147.38, evm_27.TU.AmTr_v1.0_scaffold00149.42, evm_27.TU.AmTr_v1.0_scaffold00151.3, evm_27.TU.AmTr_v1.0_scaffold00153.30, evm_27.TU.AmTr_v1.0_scaffold00155.20, evm_27.TU.AmTr_v1.0_scaffold00157.19, evm_27.TU.AmTr_v1.0_scaffold00165.8, evm_27.TU.AmTr_v1.0_scaffold00175.24, evm_27.TU.AmTr_v1.0_scaffold00182.33, evm_27.TU.AmTr_v1.0_scaffold00202.4, evm_27.TU.AmTr_v1.0_scaffold00208.1, evm_27.TU.AmTr_v1.0_scaffold00885.1, evm_27.TU.AmTr_v1.0_scaffold01065.1, evm_27.TU.AmTr_v1.0_scaffold02578.1,
evm_27.TU.AmTr_v1.0_scaffold05659.1
